One subsystem of EMBL GEMs Paenibacillus terrigena DSM 21567, a genome-scale metabolic model of Paenibacillus terrigena DSM 21567: 3 reactions and 1 gene.
The model file names no subsystems; reactions are grouped by the subsystem or pathway that their identifiers have in BiGG, VMH, KEGG or MetaCyc, so a group may be only a fragment of its pathway.

reaction | equation | compartment | EC | gene rule | PMID
Choline dehydrogenase | Choline + NAD+ => Betaine aldehyde + H+ + NADH | cytosol | 1.1.1.1 | - | -
D amino acid oxidase | D-Alanine + H2O + O2 => Hydrogen peroxide + Ammonium + Pyruvate | cytosol | 1.4.3.3 | WP_083927239.1 | -
NH4OH dissociation | H+ + Ammonium hydroxide <=> H2O + Ammonium | cytosol | - | - | -

Subsystem: Other Amino Acid Metabolism